Fe-Mo cofactor biosynthesis in Methanococcus aeolicus Nankai-3

Class: Cofactor biosynthesis. Proteins placed by automatic annotation (unreviewed entries).

Other members. Genes: Maeo_0586 (A6UUJ9)
